Organism: Rattus norvegicus (translated from human by orthology)

Regulation collected from pathway and interaction resources:
Hip1 acts on [this gene product] [HPRD, Lit-BM-17, SPIKE; PMID 11788820]
A0A0G2JSI8 regulates transcription of [this gene product] [HTRIdb; PMID 20610535]
Foxp3 regulates transcription of [this gene product] [HTRIdb; PMID 20554955]
Binding partners, no direction known: A0A0G2JTE5 [Lit-BM-17, SPIKE; PMID 18188704]; A6HH60 [HINT, HPRD, HuRI; PMID 33961781, 12821668]

Target: A6IQU7
Identifier: A6IQU7